Pathway: Propanoate metabolism - Defluviicoccus sp. SSA4
KEGG pathway dex00640
Organism: Defluviicoccus sp. SSA4 (Prokaryotes > Bacteria > Alphaproteobacteria > Defluviicoccus)
The steps and any description are KEGG's general ones. This genome's genes are matched to them by orthology.
Class: Metabolism > Carbohydrate metabolism

Propanoyl-CoA metabolism, propanoyl-CoA => succinyl-CoA (module M00741, partly present)
Step 1: Propanoyl-CoA => (S)-Methylmalonyl-CoA. ATP + Propanoyl-CoA + HCO3- <=> ADP + Orthophosphate + (S)-Methylmalonyl-CoA (R01859, EC 6.4.1.3). Catalysed by propionyl-CoA carboxylase beta subunit: HWD60_07275.
Step 2: (S)-Methylmalonyl-CoA <=> (R)-Methylmalonyl-CoA. (R)-Methylmalonyl-CoA <=> (S)-Methylmalonyl-CoA (R02765, EC 5.1.99.1). Catalysed by methylmalonyl-CoA/ethylmalonyl-CoA epimerase: mce (HWD60_09655).
Step 3: (R)-Methylmalonyl-CoA <=> Succinyl-CoA (R00833, EC 5.4.99.2). Catalysed by methylmalonyl-CoA mutase: HWD60_18535, scpA (HWD60_18540).

Further reactions
* Propanoyl-CoA <=> Propenoyl-CoA. Electron-transferring flavoprotein + Propanoyl-CoA <=> Reduced electron-transferring flavoprotein + Propenoyl-CoA (R04432, EC 1.3.8.1). Catalysed by butyryl-CoA dehydrogenase: HWD60_19750.
* Propenoyl-CoA <=> 3-Hydroxypropionyl-CoA. 3-Hydroxypropionyl-CoA <=> Propenoyl-CoA + H2O (R03045, EC 4.2.1.17). Catalysed by enoyl-CoA hydratase: HWD60_13890.
* 3-Oxopropanoate => Acetyl-CoA. 3-Oxopropanoate + CoA + NAD+ <=> Acetyl-CoA + CO2 + NADH + H+ (R00705, EC 1.2.1.18, 1.2.1.27). Catalysed by malonate-semialdehyde dehydrogenase (acetylating) / methylmalonate-semialdehyde dehydrogenase: HWD60_16935.
* 3-Oxopropanoate => Acetyl-CoA. 3-Oxopropanoate + CoA + NADP+ <=> Acetyl-CoA + CO2 + NADPH + H+ (R00706, EC 1.2.1.18). Catalysed by malonate-semialdehyde dehydrogenase (acetylating) / methylmalonate-semialdehyde dehydrogenase: HWD60_16935.
* (Z)-But-2-ene-1,2,3-tricarboxylate <=> (2S,3R)-3-Hydroxybutane-1,2,3-tricarboxylate. (2S,3R)-3-Hydroxybutane-1,2,3-tricarboxylate <=> (Z)-But-2-ene-1,2,3-tricarboxylate + H2O (R04425, EC 4.2.1.99). Catalysed by aconitate hydratase A / 2-methylisocitrate dehydratase: acnA (HWD60_11570).
* Propanoyl-CoA <=> Propionyladenylate. Propionyladenylate + CoA <=> AMP + Propanoyl-CoA (R00926, EC 6.2.1.1, 6.2.1.17). Catalysed by acetyl-CoA synthetase: acsA (HWD60_04275), acs (HWD60_04350), HWD60_07835, HWD60_19745; propionyl-CoA synthetase: HWD60_15805.
* Propionyladenylate <=> Propanoate. ATP + Propanoate <=> Diphosphate + Propionyladenylate (R01354, EC 6.2.1.1, 6.2.1.17). Catalysed by acetyl-CoA synthetase: acsA, acs, HWD60_07835, HWD60_19745; propionyl-CoA synthetase: HWD60_15805.
* Propanoate <=> Propanoyl-CoA. ATP + Propanoate + CoA <=> ADP + Orthophosphate + Propanoyl-CoA (R00920, EC 6.2.1.13). Catalysed by acetate---CoA ligase (ADP-forming) subunit beta: HWD60_12475.
* Propanoyl phosphate <=> Propanoyl-CoA. Propanoyl-CoA + Orthophosphate <=> Propanoyl phosphate + CoA (R00921, EC 2.3.1.8). Catalysed by phosphate acetyltransferase: HWD60_12485.
* Enzyme N6-(dihydrolipoyl)lysine => Enzyme N6-(lipoyl)lysine. Enzyme N6-(dihydrolipoyl)lysine + NAD+ <=> Enzyme N6-(lipoyl)lysine + NADH + H+ (R07618, EC 1.8.1.4). Catalysed by dihydrolipoyl dehydrogenase: HWD60_07445, lpdA (HWD60_08190).
* Propanoate <=> Propanoyl-CoA. Acetyl-CoA + Propanoate <=> Acetate + Propanoyl-CoA (R00928, EC 2.8.3.1). Catalysed by propionate CoA-transferase: HWD60_04750.
* Propenoyl-CoA => Propanoyl-CoA. Propanoyl-CoA + NADP+ <=> Propenoyl-CoA + NADPH + H+ (R00919, EC 1.3.1.-). Catalysed by acrylyl-CoA reductase (NADPH): HWD60_15890.
* 3-Oxopropanoate <=> beta-Alanine. L-Alanine + 3-Oxopropanoate <=> Pyruvate + beta-Alanine (R00907, EC 2.6.1.18). Catalysed by beta-alanine--pyruvate transaminase: HWD60_06990.
* Acetyl-CoA => Malonyl-CoA. ATP + Acetyl-CoA + HCO3- <=> ADP + Orthophosphate + Malonyl-CoA (R00742, EC 6.4.1.2). Catalysed by acetyl-CoA carboxylase carboxyl transferase subunit alpha: HWD60_03985; acetyl-CoA carboxylase carboxyl transferase subunit beta: HWD60_06135; acetyl-CoA carboxylase biotin carboxyl carrier protein: HWD60_06435.
* Malonyl-CoA => Acetyl-CoA. Malonyl-CoA <=> Acetyl-CoA + CO2 (R00233, EC 4.1.1.9). Catalysed by malonyl-CoA decarboxylase: HWD60_09785.
* (S)-Methylmalonyl-CoA => Propanoyl-CoA. (S)-Methylmalonyl-CoA <=> Propanoyl-CoA + CO2 (R00923, EC 4.1.1.-). Catalysed by methylmalonyl-CoA decarboxylase: scpB (HWD60_04895).
* (S)-Methylmalonate semialdehyde => Propanoyl-CoA. (S)-Methylmalonate semialdehyde + CoA + NAD+ <=> Propanoyl-CoA + CO2 + NADH + H+ (R00935, EC 1.2.1.27). Catalysed by malonate-semialdehyde dehydrogenase (acetylating) / methylmalonate-semialdehyde dehydrogenase: HWD60_16935.
* Succinate <=> Succinyl-CoA. ATP + Succinate + CoA <=> ADP + Orthophosphate + Succinyl-CoA (R00405, EC 6.2.1.5). Catalysed by succinyl-CoA synthetase alpha subunit: sucD (HWD60_13445); succinyl-CoA synthetase beta subunit: sucC (HWD60_13440).
* 2-Hydroxybutanoic acid <=> 2-Oxobutanoate. 2-Hydroxybutanoic acid + NAD+ <=> 2-Oxobutanoate + NADH + H+ (R01000, EC 1.1.1.27). Catalysed by L-lactate dehydrogenase: HWD60_12460.
* Glycerone phosphate => Methylglyoxal. Glycerone phosphate <=> Methylglyoxal + Orthophosphate (R01016, EC 4.2.3.3). Catalysed by methylglyoxal synthase: HWD60_19695.
* (S)-Lactate <=> Lactoyl-CoA. Lactoyl-CoA + Propanoate <=> (S)-Lactate + Propanoyl-CoA (R01449, EC 2.8.3.1). Catalysed by propionate CoA-transferase: HWD60_04750.
